Phosphatidylinositol phosphate biosynthesis in Streptomyces tsukubensis

Class: Phospholipid metabolism. Proteins placed by automatic annotation (unreviewed entries).

Member. Genes: B1H18_03545 (A0A1V4ADQ8)
  1,2-di-(9Z-octadecenoyl)-sn-glycero-3-cytidine-5'-diphosphate + 1D-myo-inositol 3-phosphate = 1,2-di-(9Z-octadecenoyl)-sn-glycero-3-phospho-(1D-myo-inositol-3-phosphate) + CMP + H(+) [RHEA:61216]
  a CDP-1,2-diacyl-sn-glycerol + 1D-myo-inositol 3-phosphate = a 1,2-diacyl-sn-glycero-3-phospho-(1D-myo-inositol-3-phosphate) + CMP + H(+) [RHEA:60504]
